Organism: Hyphococcus luteus. Proteins placed by automatic annotation (unreviewed entries).

Sub-pathway: (R)-pantoate from 3-methyl-2-oxobutanoate
Step 2 of 2: 2-dehydropantoate 2-reductase (EC 1.1.1.169). Genes: CW354_15505 (A0A2S7K304), CW354_05080 (A0A2S7K5F6)
  (R)-pantoate + NADP(+) = 2-dehydropantoate + NADPH + H(+) [RHEA:16233]

Pathway: (R)-pantothenate biosynthesis (cofactor biosynthesis) in Hyphococcus luteus.
